Clusters of the STRING functional association network
Organism: Juglans regia

phosphatidylinositol-3,5-bisphosphate phosphatase activity, and 1-phosphatidylinositol-3-phosphate 5-kinase activity: LOC108982873, LOC108983628, LOC108990944, LOC108991526, LOC109000974, LOC109004977, LOC109004974, LOC109004985, LOC109005419, LOC109008181, LOC109009366, LOC109015541
Synthesis of PIPs at the late endosome membrane: LOC108990944, LOC108991526, LOC109000974, LOC109004974, LOC109004985, LOC109005419, LOC109008181
Inositol phosphate metabolic process, and L-ascorbic acid biosynthetic process: LOC108983001, LOC108983886, LOC108984491, LOC108985421, LOC108986273, LOC108986922, LOC108987031, LOC108987964, LOC108988306, LOC108990332, LOC108991378, LOC108992108, LOC108992384, LOC108992859, LOC108993963, LOC108995719, LOC108995962, LOC108996258, LOC108999223, LOC109001888, LOC109002096, LOC109004235, LOC109004560, LOC109004567, LOC109004669, LOC109004673, LOC109005036, LOC109006130, LOC109008927, LOC109009394, LOC109010109, LOC109010257, LOC109012408, LOC109012407, LOC109013248, LOC109013338, LOC109016089, LOC109021208, LOC109022215
Inositol metabolic process, and Inositol trisphosphate metabolic process: LOC108983001, LOC108983886, LOC108984491, LOC108985421, LOC108986273, LOC108986922, LOC108987964, LOC108988306, LOC108991378, LOC108992108, LOC108992384, LOC108992859, LOC108993963, LOC108995719, LOC108996258, LOC108999223, LOC109002096, LOC109004235, LOC109004560, LOC109004567, LOC109004669, LOC109004673, LOC109005036, LOC109006130, LOC109008927, LOC109009394, LOC109010109, LOC109010257, LOC109012407, LOC109013248, LOC109013338, LOC109021208, LOC109022215
Inositol biosynthetic process, and GDP-D-glucose phosphorylase activity: LOC108983001, LOC108984491, LOC108985421, LOC108986922, LOC108987964, LOC108988306, LOC108993963, LOC108995719, LOC108996258, LOC109002096, LOC109004560, LOC109004567, LOC109009394, LOC109013248, LOC109013338
Inositol biosynthetic process, and Inositol 3-kinase activity: LOC108983001, LOC109002096, LOC109004560, LOC109004567, LOC109009394, LOC109013248
Mixed, incl. 50S ribosomal protein uL4, and Ribosomal protein L15, bacterial-type: LOC109000186, LOC109003002, LOC109007640, LOC109017987, LOC109021534
GDP-D-glucose phosphorylase activity, and Histidinol-phosphatase activity: LOC108984491, LOC108986922, LOC108987964, LOC108993963, LOC108995719, LOC109013338
Inositol trisphosphate metabolic process, and Synthesis of IPs in the nucleus: LOC108983886, LOC108991378, LOC108992108, LOC108999223, LOC109004235, LOC109004669, LOC109004673, LOC109005036, LOC109006130, LOC109012407, LOC109022215
Inositol trisphosphate metabolic process: LOC108983886, LOC109004235, LOC109005036, LOC109006130, LOC109012407, LOC109022215
Inositol phosphorylation, and Inositol trisphosphate kinase activity: LOC108991378, LOC108992108, LOC108999223, LOC109004669, LOC109004673
Myo-inositol hexakisphosphate metabolic process, and Metalloenzyme: LOC108987031, LOC108990332, LOC108995962, LOC109001888, LOC109012408, LOC109016089
Mixed, incl. Nodulin-like, and snRNA processing: LOC108979306, LOC108979724, LOC108980051, LOC108980063, LOC108980235, LOC108980920, LOC108982374, LOC108984541, LOC108984538, LOC108984543, LOC108989905, LOC108989903, LOC108990152, LOC108991649, LOC108996035, LOC108996044, LOC108996064, LOC108996794, LOC108997614, LOC108999086, LOC108999224, LOC108999306, LOC108999355, LOC108999736, LOC109000031, LOC109001802, LOC109002212, LOC109002248, LOC109003016, LOC109006291, LOC109006366, LOC109006586, LOC109007028, LOC109007160, LOC109007689, LOC109009749, LOC109009891, LOC109011997, LOC109014760, LOC109015917, LOC109019858, LOC109019859, LOC109019878, LOC109020023, LOC109021068, LOC109022132
Mixed, incl. snRNA processing, and FAE1/Type III polyketide synthase-like protein: LOC108979306, LOC108980051, LOC108980063, LOC108980235, LOC108980920, LOC108982374, LOC108984541, LOC108984538, LOC108984543, LOC108989905, LOC108989903, LOC108990152, LOC108991649, LOC108996035, LOC108996044, LOC108996794, LOC108997614, LOC108999224, LOC108999306, LOC108999355, LOC108999736, LOC109000031, LOC109001802, LOC109002212, LOC109002248, LOC109003016, LOC109006291, LOC109006366, LOC109006586, LOC109007028, LOC109007160, LOC109007689, LOC109009749, LOC109009891, LOC109014760, LOC109015917, LOC109019858, LOC109019859, LOC109019878, LOC109021068, LOC109022132
Mixed, incl. snRNA processing, and Fatty acid desaturase, N-terminal: LOC108979306, LOC108980051, LOC108980063, LOC108980235, LOC108980920, LOC108982374, LOC108984541, LOC108984538, LOC108984543, LOC108989905, LOC108989903, LOC108990152, LOC108991649, LOC108996794, LOC108997614, LOC108999224, LOC108999306, LOC108999355, LOC108999736, LOC109000031, LOC109001802, LOC109002212, LOC109002248, LOC109003016, LOC109006291, LOC109006366, LOC109006586, LOC109007028, LOC109007160, LOC109007689, LOC109009749, LOC109009891, LOC109014760, LOC109015917, LOC109019859, LOC109022132
Mixed, incl. snRNA processing, and Fatty acid desaturase, N-terminal: LOC108979306, LOC108980051, LOC108980235, LOC108982374, LOC108984541, LOC108984538, LOC108989905, LOC108989903, LOC108990152, LOC108991649, LOC108996794, LOC108997614, LOC108999224, LOC108999306, LOC108999355, LOC108999736, LOC109000031, LOC109001802, LOC109002212, LOC109002248, LOC109003016, LOC109006291, LOC109006366, LOC109007028, LOC109007160, LOC109007689, LOC109009749, LOC109014760, LOC109015917, LOC109019859, LOC109022132
Mixed, incl. snRNA processing, and Fatty acid desaturase, N-terminal: LOC108980051, LOC108980235, LOC108982374, LOC108984541, LOC108989905, LOC108989903, LOC108990152, LOC108991649, LOC108996794, LOC108997614, LOC108999306, LOC108999355, LOC108999736, LOC109000031, LOC109001802, LOC109002212, LOC109002248, LOC109006291, LOC109006366, LOC109007028, LOC109007160, LOC109007689, LOC109009749, LOC109015917, LOC109019859, LOC109022132
Mixed, incl. snRNA processing, and Fatty acid desaturase, N-terminal: LOC108980235, LOC108982374, LOC108989905, LOC108989903, LOC108991649, LOC108996794, LOC108997614, LOC108999306, LOC108999355, LOC109000031, LOC109001802, LOC109002212, LOC109002248, LOC109006291, LOC109006366, LOC109007028, LOC109007160, LOC109007689, LOC109009749, LOC109015917, LOC109022132
Mixed, incl. snRNA processing, and Fatty acid desaturase, N-terminal: LOC108980235, LOC108982374, LOC108989903, LOC108996794, LOC108997614, LOC108999355, LOC109000031, LOC109001802, LOC109002212, LOC109006291, LOC109006366, LOC109007160, LOC109007689, LOC109009749, LOC109015917, LOC109022132
Integrator complex, and snRNA processing: LOC108980235, LOC108997614, LOC108999355, LOC109000031, LOC109002212, LOC109006291, LOC109006366, LOC109007689, LOC109009749, LOC109022132
Beta-Casp domain, and Integrator complex: LOC108997614, LOC108999355, LOC109002212, LOC109006366, LOC109022132
Mixed, incl. Fatty acid elongation, and Wax biosynthesis: LOC108979647, LOC108980321, LOC108983908, LOC108984225, LOC108985101, LOC108985844, LOC108986368, LOC108986980, LOC108989498, LOC108990292, LOC108990665, LOC108991365, LOC108993817, LOC108993825, LOC108998330, LOC108999773, LOC109000957, LOC109003910, LOC109005103, LOC109005346, LOC109005364, LOC109006566, LOC109008444, LOC109008598, LOC109008599, LOC109008798, LOC109009864, LOC109011178, LOC109011218, LOC109011787, LOC109011917, LOC109015028, LOC109016407, LOC109018955, LOC109019194, LOC109019374, LOC109019693, LOC109021023, LOC109021558, LOC109021935, LOC109021972
Fatty acid elongation, and Very long-chain fatty acid biosynthetic process: LOC108979647, LOC108980321, LOC108984225, LOC108985101, LOC108986368, LOC108989498, LOC108990665, LOC108993817, LOC108993825, LOC108999773, LOC109000957, LOC109003910, LOC109005103, LOC109005346, LOC109005364, LOC109008444, LOC109008598, LOC109008599, LOC109008798, LOC109011178, LOC109015028, LOC109016407, LOC109019374, LOC109019693, LOC109021558, LOC109021972
Fatty acid elongation: LOC108979647, LOC108980321, LOC108984225, LOC108985101, LOC108986368, LOC108989498, LOC108990665, LOC108993817, LOC108993825, LOC108999773, LOC109005103, LOC109005346, LOC109008444, LOC109008598, LOC109008798, LOC109011178, LOC109016407, LOC109019693, LOC109021558, LOC109021972
Fatty acid elongation: LOC108979647, LOC108980321, LOC108984225, LOC108985101, LOC108986368, LOC108989498, LOC108990665, LOC108993817, LOC108999773, LOC109005346, LOC109008598, LOC109011178, LOC109019693, LOC109021558, LOC109021972
Mixed, incl. 3-hydroxyacyl-CoA dehydratase activity, and Fatty acid elongase complex: LOC108979647, LOC108980321, LOC108985101, LOC108986368, LOC108990665, LOC109005346, LOC109008598, LOC109011178, LOC109021558, LOC109021972
3-hydroxyacyl-CoA dehydratase activity, and Fatty acid elongase complex: LOC108980321, LOC108985101, LOC108986368, LOC109008598, LOC109021972
Mixed, incl. Wax biosynthesis, and 4-phosphopantetheinyl transferase domain: LOC108985844, LOC108986980, LOC108990292, LOC108991365, LOC108998330, LOC109006566, LOC109009864, LOC109011787, LOC109011917, LOC109018955, LOC109019194, LOC109021023
Fatty acyl-CoA reductase, and 4-phosphopantetheinyl transferase domain: LOC108986980, LOC108990292, LOC109009864, LOC109011787, LOC109011917, LOC109019194
Mixed, incl. Translation initiation factor 3, and Ribosomal protein S19: LOC108979638, LOC108993349, LOC108996665, LOC109012975, LOC109020283
Fatty acid biosynthesis, and Palmitoyl protein thioesterase: LOC108982045, LOC108982330, LOC108984606, LOC108984899, LOC108987140, LOC108988323, LOC108988873, LOC108988967, LOC108989429, LOC108991129, LOC108992677, LOC108993244, LOC108993714, LOC108993803, LOC108994285, LOC108994352, LOC108996542, LOC108997545, LOC108998294, LOC109001694, LOC109004120, LOC109005223, LOC109005276, LOC109005861, LOC109008426, LOC109009476, LOC109009477, LOC109009739, LOC109010027, LOC109010453, LOC109011864, LOC109011954, LOC109013822, LOC109015154, LOC109016099, LOC109016494, LOC109021280, LOC109021930
Fatty acid biosynthesis, and Palmitoyl protein thioesterase: LOC108982045, LOC108982330, LOC108984606, LOC108984899, LOC108987140, LOC108988323, LOC108988873, LOC108988967, LOC108989429, LOC108992677, LOC108993714, LOC108993803, LOC108994285, LOC108994352, LOC108997545, LOC108998294, LOC109001694, LOC109004120, LOC109005223, LOC109005861, LOC109008426, LOC109009739, LOC109010453, LOC109011864, LOC109011954, LOC109013822, LOC109015154, LOC109016099, LOC109016494, LOC109021280, LOC109021930
Long-chain fatty acid-CoA ligase activity, and Acyl-ACP thioesterase: LOC108982045, LOC108982330, LOC108984899, LOC108987140, LOC108988323, LOC108992677, LOC108993714, LOC108993803, LOC108994352, LOC108997545, LOC108998294, LOC109004120, LOC109005223, LOC109005861, LOC109008426, LOC109009739, LOC109010453, LOC109011864, LOC109013822, LOC109016494, LOC109021280
Long-chain fatty acid-CoA ligase activity, and Acyl-ACP thioesterase: LOC108982045, LOC108982330, LOC108984899, LOC108987140, LOC108988323, LOC108992677, LOC108993714, LOC108997545, LOC108998294, LOC109004120, LOC109005861, LOC109008426, LOC109009739, LOC109010453, LOC109011864, LOC109013822
Acyl-ACP thioesterase, and Free fatty acids regulate insulin secretion: LOC108982045, LOC108984899, LOC108992677, LOC108997545, LOC109004120, LOC109011864
Oleoyl-[acyl-carrier-protein] hydrolase activity, and Long-chain fatty acid-CoA ligase activity: LOC108982330, LOC108988323, LOC108998294, LOC109009739, LOC109013822
Domain of unknown function (DUF3474), and Acyl-ATP thioesterase: LOC108988873, LOC109001694, LOC109011954, LOC109015154, LOC109021930
Acyl chain remodeling of DAG and TAG, and Phosphoglycolate phosphatase-like, domain 2: LOC108991129, LOC108996542, LOC109009476, LOC109009477, LOC109010027
Mixed, incl. Annexin, and Oligopeptidase activity: LOC108979165, LOC108981751, LOC108984529, LOC108990756, LOC108990754, LOC108990973, LOC108991229, LOC108993941, LOC108998366, LOC109000401, LOC109001578, LOC109002210, LOC109003535, LOC109005723, LOC109007097, LOC109009095, LOC109010611, LOC109012336, LOC109013228, LOC109015553, LOC109018893, LOC109021099, LOC109021209
Mixed, incl. Calcium/phospholipid-binding, and Oligopeptidase activity: LOC108981751, LOC108984529, LOC108990756, LOC108991229, LOC108998366, LOC109001578, LOC109002210, LOC109003535, LOC109009095, LOC109010611, LOC109013228, LOC109015553, LOC109018893, LOC109021209
